Glycosphingolipid biosynthesis - lacto and neolacto series - Mustela nigripes (black-footed ferret)
KEGG pathway mnp00601
Organism: Mustela nigripes (black-footed ferret) (Eukaryotes > Animals > Mammals > Carnivora)
Genes are placed on KEGG's reference pathway by orthology. The organism may not use every step.
Class: Metabolism > Glycan biosynthesis and metabolism

Glycosphingolipid biosynthesis, lacto-series, LacCer => Lc4Cer (module M00070, complete in this genome)
(1) Lactosylceramide => Lc3Cer. UDP-N-acetyl-D-glucosamine + Lactosylceramide <=> UDP + Lc3Cer (R05971, EC 2.4.1.206). Catalysed by beta-1,3-N-acetylglucosaminyltransferase 5: B3GNT5 (132012008).
(2) Lc3Cer => Lc4Cer. UDP-D-galactose + Lc3Cer <=> UDP + Lc4Cer (R06006, EC 2.4.1.86). Catalysed by beta-1,3-galactosyltransferase 5: B3GALT5 (132010342); beta-1,3-galactosyltransferase 1: B3GALT1 (132013804); beta-1,3-galactosyltransferase 2: B3GALT2 (132025685).

Further reactions
  Lc3Cer => Paragloboside. UDP-D-galactose + Lc3Cer <=> UDP + Paragloboside (R05977, EC 2.4.1.275, 2.4.1.-). Catalysed by beta-1,4-galactosyltransferase 1: B4GALT1 (132024670); beta-1,4-galactosyltransferase 2: B4GALT2 (132000742); beta-1,4-galactosyltransferase 3: 132005485, B4GALT3 (132025759); beta-1,4-galactosyltransferase 4: B4GALT4 (132012207).
  Lc4Cer => 3'-isoLM1. CMP-N-acetylneuraminate + Lc4Cer <=> CMP + 3'-isoLM1 (R06153, EC 2.4.3.6). Catalysed by N-acetyllactosaminide alpha-2,3-sialyltransferase (sialyltransferase 6): ST3GAL3 (132000734); beta-galactoside alpha-2,3-sialyltransferase (sialyltransferase 4C): ST3GAL4 (132026087).
  Lc4Cer => IV2Fuc-Lc4Cer. GDP-L-fucose + Lc4Cer <=> GDP + IV2Fuc-Lc4Cer (R06156, EC 2.4.1.69). Catalysed by galactoside 2-L-fucosyltransferase 1/2: 132004756, FUT1 (132005251), FUT2 (132005746).
  IV2Fuc-Lc4Cer => Type IA glycolipid. UDP-N-acetyl-D-galactosamine + IV2Fuc-Lc4Cer <=> UDP + Type IA glycolipid (R06167, EC 2.4.1.40). Catalysed by histo-blood group ABO system transferase: ABO (132024288).
  IV2Fuc-Lc4Cer => Type IB glycolipid. UDP-D-galactose + IV2Fuc-Lc4Cer <=> UDP + Type IB glycolipid (R06168, EC 2.4.1.37). Catalysed by histo-blood group ABO system transferase: ABO.
  Lc4Cer => (Gal)3 (Glc)1 (GlcNAc)1 (Cer)1. UDP-D-galactose + Lc4Cer <=> UDP + G00038 (R06169, EC 2.4.1.87). Catalysed by N-acetyllactosaminide 3-alpha-galactosyltransferase: 132017359, GGTA1 (132024456).
  (Gal)3 (Glc)1 (GlcNAc)1 (Cer)1 => Type IB glycolipid. GDP-L-fucose + G00038 <=> GDP + Type IB glycolipid (R06170, EC 2.4.1.69). Catalysed by galactoside 2-L-fucosyltransferase 1/2: 132004756, FUT1, FUT2.
  Paragloboside => nLc5Cer. UDP-N-acetyl-D-glucosamine + Paragloboside <=> UDP + nLc5Cer (R05975, EC 2.4.1.149). Catalysed by N-acetyllactosaminide beta-1,3-N-acetylglucosaminyltransferase: B3GNT2 (132021515); beta-1,3-N-acetylglucosaminyltransferase 3: B3GNT3 (132009753); beta-1,3-N-acetylglucosaminyltransferase 4: B3GNT4 (132023117).
  nLc5Cer => nLc6Cer. UDP-D-galactose + nLc5Cer <=> UDP + nLc6Cer (R06033, EC 2.4.1.-). Catalysed by beta-1,4-galactosyltransferase 1: B4GALT1; beta-1,4-galactosyltransferase 3: 132005485, B4GALT3; beta-1,4-galactosyltransferase 4: B4GALT4.
  nLc6Cer => nLc7Cer. UDP-N-acetyl-D-glucosamine + nLc6Cer <=> UDP + nLc7Cer (R05974, EC 2.4.1.149). Catalysed by N-acetyllactosaminide beta-1,3-N-acetylglucosaminyltransferase: B3GNT2; beta-1,3-N-acetylglucosaminyltransferase 3: B3GNT3.
  nLc6Cer => VI2Fuc-nLc6. GDP-L-fucose + nLc6Cer <=> GDP + VI2Fuc-nLc6 (R06035, EC 2.4.1.69). Catalysed by galactoside 2-L-fucosyltransferase 1/2: 132004756, FUT1, FUT2.
  VI2Fuc-nLc6 => (Gal)3 (Glc)1 (GlcNAc)2 (LFuc)2 (Cer)1. GDP-L-fucose + VI2Fuc-nLc6 <=> GDP + G00081 (R06076, EC 2.4.1.152). Catalysed by 4-galactosyl-N-acetylglucosaminide 3-alpha-L-fucosyltransferase: FUT9 (132018305); galactoside alpha-1,3-fucosyltransferase 4: FUT4 (132025554).
  (Gal)3 (Glc)1 (GlcNAc)2 (LFuc)2 (Cer)1 => Trifucosyl Lewis y. GDP-L-fucose + G00081 <=> GDP + Trifucosyl Lewis y (R06227, EC 2.4.1.152, 2.4.1.-). Catalysed by 4-galactosyl-N-acetylglucosaminide 3-alpha-L-fucosyltransferase: FUT9; galactoside alpha-1,3-fucosyltransferase 4: FUT4.
  VI2Fuc-nLc6 => (Gal)4 (Glc)1 (GlcNAc)2 (LFuc)1 (Cer)1. UDP-D-galactose + VI2Fuc-nLc6 <=> UDP + G00083 (R06190, EC 2.4.1.37). Catalysed by histo-blood group ABO system transferase: ABO.
  VI2Fuc-nLc6 => (Gal)3 (GalNAc)1 (Glc)1 (GlcNAc)2 (LFuc)1 (Cer)1. UDP-N-acetyl-D-galactosamine + VI2Fuc-nLc6 <=> UDP + G00072 (R06193, EC 2.4.1.40). Catalysed by histo-blood group ABO system transferase: ABO.
  nLc6Cer => VI3NeuAc-nLc6Cer. CMP-N-acetylneuraminate + nLc6Cer <=> CMP + VI3NeuAc-nLc6Cer (R06037, EC 2.4.3.6). Catalysed by N-acetyllactosaminide alpha-2,3-sialyltransferase (sialyltransferase 10): ST3GAL6 (132012280).
  nLc6Cer => V3Fuc-nLc6Cer. GDP-L-fucose + nLc6Cer <=> GDP + V3Fuc-nLc6Cer (R06038, EC 2.4.1.152, 2.4.1.-). Catalysed by 4-galactosyl-N-acetylglucosaminide 3-alpha-L-fucosyltransferase: FUT9; galactoside alpha-1,3-fucosyltransferase 4: FUT4.
  V3Fuc-nLc6Cer => V3Fuc,III3Fuc-nLc6Cer. GDP-L-fucose + V3Fuc-nLc6Cer <=> GDP + V3Fuc,III3Fuc-nLc6Cer (R06221, EC 2.4.1.152, 2.4.1.-). Catalysed by 4-galactosyl-N-acetylglucosaminide 3-alpha-L-fucosyltransferase: FUT9; galactoside alpha-1,3-fucosyltransferase 4: FUT4.
  nLc6Cer => (Gal)3 (Glc)1 (GlcNAc)3 (Cer)1. UDP-N-acetyl-D-glucosamine + nLc6Cer <=> UDP + G00077 (R06189, EC 2.4.1.150). Catalysed by N-acetyllactosaminide beta-1,6-N-acetylglucosaminyltransferase: GCNT2 (132017595).
  nLc6Cer => III3Fuc-nLc6Cer. GDP-L-fucose + nLc6Cer <=> GDP + III3Fuc-nLc6Cer (R06230, EC 2.4.1.152, 2.4.1.-). Catalysed by 4-galactosyl-N-acetylglucosaminide 3-alpha-L-fucosyltransferase: FUT9; galactoside alpha-1,3-fucosyltransferase 4: FUT4.
  Paragloboside => IV3Gala-nLc4-Cer. UDP-D-galactose + Paragloboside <=> UDP + IV3Gala-nLc4-Cer (R05978, EC 2.4.1.87). Catalysed by N-acetyllactosaminide 3-alpha-galactosyltransferase: 132017359, GGTA1.
  IV3Gala-nLc4-Cer => Type II B antigen. GDP-L-fucose + IV3Gala-nLc4-Cer <=> GDP + Type II B antigen (R06027, EC 2.4.1.-). Catalysed by galactoside 2-L-fucosyltransferase 1/2: 132004756, FUT1, FUT2.
  Paragloboside => IV2Fuc-nLc4Cer. GDP-L-fucose + Paragloboside <=> GDP + IV2Fuc-nLc4Cer (R06024, EC 2.4.1.69). Catalysed by galactoside 2-L-fucosyltransferase 1/2: 132004756, FUT1, FUT2.
  IV2Fuc-nLc4Cer => Type II B antigen. UDP-D-galactose + IV2Fuc-nLc4Cer <=> UDP + Type II B antigen (R06029, EC 2.4.1.37). Catalysed by histo-blood group ABO system transferase: ABO.
  IV2Fuc-nLc4Cer => III3,IV2Fuc-nLc4Cer. GDP-L-fucose + IV2Fuc-nLc4Cer <=> GDP + III3,IV2Fuc-nLc4Cer (R06095, EC 2.4.1.152, 2.4.1.-). Catalysed by 4-galactosyl-N-acetylglucosaminide 3-alpha-L-fucosyltransferase: FUT9; galactoside alpha-1,3-fucosyltransferase 4: FUT4.
  IV2Fuc-nLc4Cer => Type II A antigen. UDP-N-acetyl-D-galactosamine + IV2Fuc-nLc4Cer <=> UDP + Type II A antigen (R06187, EC 2.4.1.40). Catalysed by histo-blood group ABO system transferase: ABO.
  Paragloboside => III3Fuc-nLc4Cer. GDP-L-fucose + Paragloboside <=> GDP + III3Fuc-nLc4Cer (R06025, EC 2.4.1.152, 2.4.1.-). Catalysed by 4-galactosyl-N-acetylglucosaminide 3-alpha-L-fucosyltransferase: FUT9; galactoside alpha-1,3-fucosyltransferase 4: FUT4.
  Paragloboside => Sialyl-3-paragloboside. CMP-N-acetylneuraminate + Paragloboside <=> CMP + Sialyl-3-paragloboside (R06026, EC 2.4.3.6). Catalysed by N-acetyllactosaminide alpha-2,3-sialyltransferase (sialyltransferase 10): ST3GAL6.
  Sialyl-3-paragloboside => 3',8'-LD1. CMP-N-acetylneuraminate + Sialyl-3-paragloboside <=> CMP + 3',8'-LD1 (R06032, EC 2.4.3.8). Catalysed by alpha-N-acetylneuraminate alpha-2,8-sialyltransferase (sialyltransferase 8A): ST8SIA1 (132019570).
  Sialyl-3-paragloboside => IV3NeuAc,III3Fuc-nLc4Cer. GDP-L-fucose + Sialyl-3-paragloboside <=> GDP + IV3NeuAc,III3Fuc-nLc4Cer (R06075, EC 2.4.1.-). Catalysed by galactoside alpha-1,3-fucosyltransferase 4: FUT4; galactoside alpha-1,3-fucosyltransferase 7: FUT7 (132024216).
  Sialyl-3-paragloboside => IV4GalNAcb-SPG ganglioside. Sialyl-3-paragloboside + UDP-N-acetyl-D-galactosamine <=> IV4GalNAcb-SPG ganglioside + UDP (R13169, EC 2.4.1.165). Catalysed by beta-1,4-N-acetylgalactosaminyltransferase 2: B4GALNT2 (132003431).
  Paragloboside => IV4Gala-nLc4-Cer. UDP-D-galactose + Paragloboside <=> UDP + IV4Gala-nLc4-Cer (R11375, EC 2.4.1.228). Catalysed by lactosylceramide 4-alpha-galactosyltransferase: A4GALT (132019149).
  Paragloboside => PX2. UDP-N-acetyl-D-galactosamine + Paragloboside <=> UDP + PX2 (R11378, EC 2.4.1.79). Catalysed by galactosylgalactosylglucosylceramide beta-D-acetylgalactosaminyltransferase: B3GALNT1 (132012076).
  Gal-TypeIIA glycolipid => Type IIIH glycolipid. GDP-L-fucose + Gal-TypeIIA glycolipid <=> GDP + Type IIIH glycolipid (R06031, EC 2.4.1.69). Catalysed by galactoside 2-L-fucosyltransferase 1/2: 132004756, FUT1, FUT2.
  Type IIIH glycolipid => Type IIIA glycolipid. UDP-N-acetyl-D-galactosamine + Type IIIH glycolipid <=> UDP + Type IIIA glycolipid (R06197, EC 2.4.1.40). Catalysed by histo-blood group ABO system transferase: ABO.
  nLc8Cer => (Gal)4 (Glc)1 (GlcNAc)3 (LFuc)1 (Cer)1. GDP-L-fucose + nLc8Cer <=> GDP + G00084 (R06039, EC 2.4.1.152, 2.4.1.-). Catalysed by 4-galactosyl-N-acetylglucosaminide 3-alpha-L-fucosyltransferase: FUT9; galactoside alpha-1,3-fucosyltransferase 4: FUT4.
  (Gal)4 (Glc)1 (GlcNAc)3 (LFuc)1 (Cer)1 => (Gal)4 (Glc)1 (GlcNAc)3 (LFuc)2 (Cer)1. GDP-L-fucose + G00084 <=> GDP + G00085 (R06222, EC 2.4.1.152, 2.4.1.-). Catalysed by 4-galactosyl-N-acetylglucosaminide 3-alpha-L-fucosyltransferase: FUT9; galactoside alpha-1,3-fucosyltransferase 4: FUT4.
  (Gal)4 (Glc)1 (GlcNAc)3 (LFuc)2 (Cer)1 => (Gal)4 (Glc)1 (GlcNAc)3 (LFuc)3 (Cer)1. GDP-L-fucose + G00085 <=> GDP + G00086 (R06224, EC 2.4.1.152, 2.4.1.-). Catalysed by 4-galactosyl-N-acetylglucosaminide 3-alpha-L-fucosyltransferase: FUT9; galactoside alpha-1,3-fucosyltransferase 4: FUT4.
  (Gal)4 (GalNAc)1 (Glc)1 (GlcNAc)2 (LFuc)1 (Cer)1 => (Gal)4 (GalNAc)1 (Glc)1 (GlcNAc)2 (LFuc)2 (Cer)1. GDP-L-fucose + G00073 <=> GDP + G00074 (R06041, EC 2.4.1.69). Catalysed by galactoside 2-L-fucosyltransferase 1/2: 132004756, FUT1, FUT2.
  (Gal)4 (GalNAc)1 (Glc)1 (GlcNAc)2 (LFuc)2 (Cer)1 => Type IIIAb. UDP-N-acetyl-D-galactosamine + G00074 <=> UDP + Type IIIAb (R06191, EC 2.4.1.40). Catalysed by histo-blood group ABO system transferase: ABO.
  GDP-L-fucose + iso-nLc8Cer <=> GDP + Monofucosyllactoisooctaosylceramide (R06085, EC 2.4.1.69). Catalysed by galactoside 2-L-fucosyltransferase 1/2: 132004756, FUT1, FUT2.
  GDP-L-fucose + Monofucosyllactoisooctaosylceramide <=> GDP + G00079 (R06086, EC 2.4.1.69). Catalysed by galactoside 2-L-fucosyltransferase 1/2: 132004756, FUT1, FUT2.
  GDP-L-fucose + iso-nLc8Cer <=> GDP + Monofucosyllactoisooctaosylceramide (R06089, EC 2.4.1.69). Catalysed by galactoside 2-L-fucosyltransferase 1/2: 132004756, FUT1, FUT2.
  GDP-L-fucose + Monofucosyllactoisooctaosylceramide <=> GDP + G00079 (R06090, EC 2.4.1.69). Catalysed by galactoside 2-L-fucosyltransferase 1/2: 132004756, FUT1, FUT2.

Modules complete in this genome
  Glycosphingolipid biosynthesis, lacto-series, LacCer => Lc4Cer (M00070)
  Glycosphingolipid biosynthesis, neolacto-series, LacCer => nLc4Cer (M00071)
